A KEGG organism pathway
Organism: Nocardioides aquaticus (Prokaryotes > Bacteria > Actinomycetota > Nocardioides)
The steps and any description are KEGG's general ones. This genome's genes are matched to them by orthology.

Reactions:
  Dolichyl phosphate D-mannose + [Protein]-L-serine <=> Dolichyl phosphate + G13027 (R07620, EC 2.4.1.109). Catalysed by dolichyl-phosphate-mannose-protein mannosyltransferase: pmt (ENKNEFLB_03986).

The pathway described above: Other types of O-glycan biosynthesis - Nocardioides aquaticus
KEGG pathway naqu00514
Class: Metabolism > Glycan biosynthesis and metabolism

O-linked glycosylation is the attachment of monosaccharides to the hydroxyl groups of amino acids, mostly serine and threonine, and is found in eukaryotes, archaea and bacteria. O-glycans exhibit diverse types of modifications where the innermost monosaccharide is N-acetylgalactosamine (map00512), mannose in mammals (map00515), and others (this map) including N-acetylglucosamine, fucose, glucose, galactose, mannose in yeast and arabinose in plants.
